A KEGG organism pathway
Organism: Cereibacter sphaeroides KD131 (Prokaryotes > Bacteria > Alphaproteobacteria > Cereibacter)
The steps and any description are KEGG's general ones. This genome's genes are matched to them by orthology.

[Reactions]
* trans-Cinnamate => cis-3-(3-Carboxyethenyl)-3,5-cyclohexadiene-1,2-diol. trans-Cinnamate + Oxygen + NADH + H+ <=> cis-3-(3-Carboxyethenyl)-3,5-cyclohexadiene-1,2-diol + NAD+ (R06783, EC 1.14.12.19). Catalysed by 3-phenylpropionate/trans-cinnamate dioxygenase ferredoxin reductase component: RSKD131_2272.
* 2-(1,2-Epoxy-1,2-dihydrophenyl)acetyl-CoA <=> 2-Oxepin-2(3H)-ylideneacetyl-CoA (R09837, EC 5.3.3.18). Catalysed by 2-(1,2-epoxy-1,2-dihydrophenyl)acetyl-CoA isomerase: RSKD131_0946.
* 3-Oxo-5,6-dehydrosuberyl-CoA => 5-Carboxy-2-pentenoyl-CoA. 3-Oxo-5,6-dehydrosuberyl-CoA + CoA <=> 5-Carboxy-2-pentenoyl-CoA + Acetyl-CoA (R09839, EC 2.3.1.223). Catalysed by 2-(1,2-epoxy-1,2-dihydrophenyl)acetyl-CoA isomerase: RSKD131_0946.
* (3S)-3-Hydroxyadipyl-CoA => 3-Oxoadipyl-CoA. (3S)-3-Hydroxyadipyl-CoA + NAD+ <=> 3-Oxoadipyl-CoA + NADH + H+ (R06941, EC 1.1.1.157). Catalysed by 3-hydroxybutyryl-CoA dehydrogenase: RSKD131_3108.
* Phenylpropanoate => cis-3-(Carboxy-ethyl)-3,5-cyclo-hexadiene-1,2-diol. Phenylpropanoate + Oxygen + NADH + H+ <=> cis-3-(Carboxy-ethyl)-3,5-cyclo-hexadiene-1,2-diol + NAD+ (R06782, EC 1.14.12.19). Catalysed by 3-phenylpropionate/trans-cinnamate dioxygenase ferredoxin reductase component: RSKD131_2272.
* Phenylpyruvate <=> L-Phenylalanine. L-Phenylalanine + 2-Oxoglutarate <=> Phenylpyruvate + L-Glutamate (R00694, EC 2.6.1.1, 2.6.1.57, 2.6.1.9). Catalysed by aspartate aminotransferase: RSKD131_2126, RSKD131_3605; histidinol-phosphate aminotransferase: RSKD131_0286, RSKD131_0607; aromatic-amino-acid transaminase: RSKD131_2257.
* D-Phenylalanine => Phenylpyruvate. D-Phenylalanine + H2O + Quinone <=> Phenylpyruvate + Ammonia + Hydroquinone (R01374, EC 1.4.5.1). Catalysed by D-amino-acid dehydrogenase: RSKD131_3292.
* D-Phenylalanine <=> Phenylpyruvate. D-Phenylalanine + 2-Oxoglutarate <=> Phenylpyruvate + D-Glutamate (R01582, EC 2.6.1.21). Catalysed by D-alanine transaminase: RSKD131_0068, RSKD131_3621.
* 2-Phenylacetamide => Phenylacetic acid. 2-Phenylacetamide + H2O <=> Phenylacetic acid + Ammonia (R02540, EC 3.5.1.4). Catalysed by amidase: RSKD131_0716.

The pathway described above: Phenylalanine metabolism - Cereibacter sphaeroides KD131
KEGG pathway rsk00360
Class: Metabolism > Amino acid metabolism
